TRNA-queuosine biosynthesis in Sphingomonas kaistensis

Class: tRNA modification. Proteins placed by automatic annotation (unreviewed entries).

Member: preQ1 synthase (EC 1.7.1.13). Genes: queF (GGQ97_000148, A0A7X6BFD8)
  7-aminomethyl-7-carbaguanine + 2 NADP(+) = 7-cyano-7-carbaguanine + 2 NADPH + 3 H(+) [RHEA:13409]
Member: tRNA-guanosine(34) preQ1 transglycosylase (EC 2.4.2.29). Genes: tgt (GGQ97_001866, A0A7X5Y6G0)
  7-aminomethyl-7-carbaguanine + guanosine(34) in tRNA = 7-aminomethyl-7-carbaguanosine(34) in tRNA + guanine [RHEA:24104]
Member: S-adenosylmethionine:tRNA ribosyltransferase-isomerase (EC 2.4.99.17). Genes: queA (GGQ97_001861, A0A7X6BGP4)
  7-aminomethyl-7-carbaguanosine(34) in tRNA + S-adenosyl-L-methionine = epoxyqueuosine(34) in tRNA + adenine + L-methionine + 2 H(+) [RHEA:32155]
Member: epoxyqueuosine reductase (EC 1.17.99.6). Genes: queG (GGQ97_000502, A0A7X5Y3V2)
  epoxyqueuosine(34) in tRNA + AH2 = queuosine(34) in tRNA + A + H2O [RHEA:32159]
